GMP biosynthesis in Streptomyces aurantiacus JA 4570

Class: Purine metabolism. Proteins placed by automatic annotation (unreviewed entries).

Sub-pathway: GMP from XMP (L-Gln route)
Step 1 of 1: GMP synthase (glutamine-hydrolyzing) (EC 6.3.5.2). Genes: guaA (STRAU_1062, S3ZR10)
  XMP + L-glutamine + ATP + H2O = GMP + L-glutamate + AMP + diphosphate + 2 H(+) [RHEA:11680]
